Ligand: Lgals3bp
Organism: Rattus norvegicus
Protein name: Galectin-3-binding protein

Receptors in cell-cell communication lists:
Itgb1 (Integrin beta-1): listed by ConnectomeDB2025; inferred from the human pair; PMID 9501082
Siglec10: listed by ConnectomeDB2025; inferred from the human pair; PMID 25320078
Siglec5: listed by ConnectomeDB2025; inferred from the human pair; PMID 25320078